A KEGG organism pathway
Organism: Clostridium beijerinckii NCIMB 8052 (Prokaryotes > Bacteria > Clostridia > Clostridium)
Projected from a reference pathway through KEGG orthologs, so not all of it need apply to this organism.

Reaction sequence 1:
(1) Pyruvate => (S)-2-Acetolactate. (S)-2-Acetolactate + CO2 <=> 2 Pyruvate (R00226, EC 2.2.1.6). Catalysed by acetolactate synthase I/II/III large subunit: Cbei_0217, Cbei_2868, Cbei_2730, Cbei_2646; acetolactate synthase I/III small subunit: Cbei_2647, Cbei_0212.
(2) (S)-2-Acetolactate <=> 3-Hydroxy-3-methyl-2-oxobutanoic acid (R05071, EC 1.1.1.86). Catalysed by ketol-acid reductoisomerase: Cbei_0218.
(3) 3-Hydroxy-3-methyl-2-oxobutanoic acid <=> (R)-2,3-Dihydroxy-3-methylbutanoate. (R)-2,3-Dihydroxy-3-methylbutanoate + NADP+ <=> 3-Hydroxy-3-methyl-2-oxobutanoic acid + NADPH + H+ (R04440, EC 1.1.1.86). Catalysed by ketol-acid reductoisomerase: Cbei_0218.
  Alternative to steps 2-3: (S)-2-Acetolactate => (R)-2,3-Dihydroxy-3-methylbutanoate. (R)-2,3-Dihydroxy-3-methylbutanoate + NADP+ <=> (S)-2-Acetolactate + NADPH + H+ (R04439, EC 1.1.1.86). Catalysed by ketol-acid reductoisomerase: Cbei_0218.
(4) (R)-2,3-Dihydroxy-3-methylbutanoate => 3-Methyl-2-oxobutanoic acid. (R)-2,3-Dihydroxy-3-methylbutanoate <=> 3-Methyl-2-oxobutanoic acid + H2O (R04441, EC 4.2.1.9). Catalysed by dihydroxy-acid dehydratase: Cbei_4095, Cbei_4127, Cbei_1510.
(5) 3-Methyl-2-oxobutanoic acid => L-Valine. L-Valine + 2-Oxoglutarate <=> 3-Methyl-2-oxobutanoic acid + L-Glutamate (R01214, EC 2.6.1.42). Catalysed by branched-chain amino acid aminotransferase: Cbei_4313, Cbei_1043.
(6) New starting compound: 2-Oxobutanoate => (S)-2-Aceto-2-hydroxybutanoate. Pyruvate + 2-Oxobutanoate <=> (S)-2-Aceto-2-hydroxybutanoate + CO2 (R08648, EC 2.2.1.6). Catalysed by acetolactate synthase I/II/III large subunit: Cbei_0217, Cbei_2868, Cbei_2730, Cbei_2646; acetolactate synthase I/III small subunit: Cbei_2647, Cbei_0212.
(7) (S)-2-Aceto-2-hydroxybutanoate <=> (R)-3-Hydroxy-3-methyl-2-oxopentanoate (R05069, EC 1.1.1.86). Catalysed by ketol-acid reductoisomerase: Cbei_0218.
(8) (R)-3-Hydroxy-3-methyl-2-oxopentanoate <=> (R)-2,3-Dihydroxy-3-methylpentanoate. (R)-2,3-Dihydroxy-3-methylpentanoate + NADP+ <=> (R)-3-Hydroxy-3-methyl-2-oxopentanoate + NADPH + H+ (R05068, EC 1.1.1.86). Catalysed by ketol-acid reductoisomerase: Cbei_0218.
(9) (R)-2,3-Dihydroxy-3-methylpentanoate => (S)-3-Methyl-2-oxopentanoic acid. (R)-2,3-Dihydroxy-3-methylpentanoate <=> (S)-3-Methyl-2-oxopentanoic acid + H2O (R05070, EC 4.2.1.9). Catalysed by dihydroxy-acid dehydratase: Cbei_4095, Cbei_4127, Cbei_1510.
(10) (S)-3-Methyl-2-oxopentanoic acid => L-Isoleucine. L-Isoleucine + 2-Oxoglutarate <=> (S)-3-Methyl-2-oxopentanoic acid + L-Glutamate (R02199, EC 2.6.1.42). Catalysed by branched-chain amino acid aminotransferase: Cbei_4313, Cbei_1043.

Reaction sequence 2:
(1) 3-Methyl-2-oxobutanoic acid + Acetyl-CoA => alpha-Isopropylmalate. alpha-Isopropylmalate + CoA <=> Acetyl-CoA + 3-Methyl-2-oxobutanoic acid + H2O (R01213, EC 2.3.3.13). Catalysed by 2-isopropylmalate synthase: Cbei_2175, Cbei_0213.
(2) alpha-Isopropylmalate <=> (2R,3S)-3-Isopropylmalate. alpha-Isopropylmalate <=> 2-Isopropylmaleate + H2O (R03968, EC 4.2.1.33). Catalysed by 3-isopropylmalate/(R)-2-methylmalate dehydratase large subunit: Cbei_0214; 3-isopropylmalate/(R)-2-methylmalate dehydratase small subunit: Cbei_0215. Then: (2R,3S)-3-Isopropylmalate <=> 2-Isopropylmaleate + H2O (R04001, EC 4.2.1.33). Catalysed by 3-isopropylmalate/(R)-2-methylmalate dehydratase large subunit: Cbei_0214; 3-isopropylmalate/(R)-2-methylmalate dehydratase small subunit: Cbei_0215.
(3) (2R,3S)-3-Isopropylmalate => 4-Methyl-2-oxopentanoate. (2R,3S)-3-Isopropylmalate + NAD+ <=> (2S)-2-Isopropyl-3-oxosuccinate + NADH + H+ (R04426, EC 1.1.1.85). Catalysed by 3-isopropylmalate dehydrogenase: Cbei_0216. Then: 4-Methyl-2-oxopentanoate + CO2 <=> (2S)-2-Isopropyl-3-oxosuccinate (R01652). Non-enzymatic.

Reaction sequence 3 (genes listed for only part of it):
(1) Pyruvate => (R)-2-Methylmalate. Reaction R07399. No gene is listed for this step.
(2) (R)-2-Methylmalate => 2-Methylmaleate. (R)-2-Methylmalate <=> 2-Methylmaleate + H2O (R03896, EC 4.2.1.35). Catalysed by 3-isopropylmalate/(R)-2-methylmalate dehydratase large subunit: Cbei_0214; 3-isopropylmalate/(R)-2-methylmalate dehydratase small subunit: Cbei_0215.
(3) 2-Methylmaleate => D-erythro-3-Methylmalate. 2-Methylmaleate + H2O <=> D-erythro-3-Methylmalate (R03898, EC 4.2.1.35). Catalysed by 3-isopropylmalate/(R)-2-methylmalate dehydratase large subunit: Cbei_0214; 3-isopropylmalate/(R)-2-methylmalate dehydratase small subunit: Cbei_0215.
(4) D-erythro-3-Methylmalate => 2-Oxobutanoate. 2-Oxobutanoate + CO2 + NADH + H+ <=> D-erythro-3-Methylmalate + NAD+ (R00994, EC 1.1.1.85). Catalysed by 3-isopropylmalate dehydrogenase: Cbei_0216.

Further reactions:
  L-Threonine => 2-Oxobutanoate. L-Threonine <=> 2-Oxobutanoate + Ammonia (R00996, EC 4.3.1.19). Catalysed by threonine dehydratase: Cbei_1562.
  L-Leucine <=> 4-Methyl-2-oxopentanoate. L-Leucine + 2-Oxoglutarate <=> 4-Methyl-2-oxopentanoate + L-Glutamate (R01090, EC 2.6.1.42). Catalysed by branched-chain amino acid aminotransferase: Cbei_4313, Cbei_1043.

This pathway is Valine, leucine and isoleucine biosynthesis - Clostridium beijerinckii NCIMB 8052.
KEGG pathway cbe00290
Class: Metabolism > Amino acid metabolism

Modules complete in this genome:
  Valine/isoleucine biosynthesis, pyruvate => valine / 2-oxobutanoate => isoleucine (M00019)
  Isoleucine biosynthesis, threonine => 2-oxobutanoate => isoleucine (M00570)
  Leucine biosynthesis, 2-oxoisovalerate => 2-oxoisocaproate (M00432)
